Pathway: Tryptophan metabolism - Thiomonas intermedia
KEGG pathway tin00380
Organism: Thiomonas intermedia (Prokaryotes > Bacteria > Betaproteobacteria > Thiomonas)
Genes are placed on KEGG's reference pathway by orthology. The organism may not use every step.
Class: Metabolism > Amino acid metabolism

## Reactions
* L-Tryptophan => L-Formylkynurenine. L-Tryptophan + Oxygen <=> L-Formylkynurenine (R00678, EC 1.13.11.11). Catalysed by tryptophan 2,3-dioxygenase: Tint_0999.
* L-Formylkynurenine => L-Kynurenine. L-Formylkynurenine + H2O <=> Formate + L-Kynurenine (R01959, EC 3.5.1.9). Catalysed by arylformamidase: Tint_1001.
* 3-Hydroxy-L-kynurenine => 3-Hydroxyanthranilate. 3-Hydroxy-L-kynurenine + H2O <=> 3-Hydroxyanthranilate + L-Alanine (R02668, EC 3.7.1.3). Catalysed by kynureninase: Tint_1000.
* 3-Hydroxyanthranilate => Cinnavalininate. 2 3-Hydroxyanthranilate + 4 Oxygen <=> Cinnavalininate + 2 Superoxide + 2 Hydrogen peroxide + 2 H+ (R02670, EC 1.11.1.21). Catalysed by catalase-peroxidase: Tint_0253.
* (Indol-3-yl)acetamide => Indole-3-acetate. (Indol-3-yl)acetamide + H2O <=> Indole-3-acetate + Ammonia (R03096, EC 3.5.1.4). Catalysed by amidase: Tint_2938.
* L-Formylkynurenine => Formylanthranilate. L-Formylkynurenine + H2O <=> Formylanthranilate + L-Alanine (R03936, EC 3.7.1.3). Catalysed by kynureninase: Tint_1000.
* Formylanthranilate => Anthranilate. Formylanthranilate + H2O <=> Formate + Anthranilate (R00988, EC 3.5.1.9). Catalysed by arylformamidase: Tint_1001.
* L-Kynurenine => Anthranilate. L-Kynurenine + H2O <=> Anthranilate + L-Alanine (R00987, EC 3.7.1.3). Catalysed by kynureninase: Tint_1000.
* 2-Oxoadipate => Glutaryl-CoA. 2-Oxoadipate + CoA + NAD+ <=> Glutaryl-CoA + CO2 + NADH + H+ (R01933, EC 1.2.1.-). Catalysed by dihydrolipoyl dehydrogenase: Tint_0057, Tint_1346, Tint_1808, Tint_2305; 2-oxoglutarate dehydrogenase E2 component (dihydrolipoamide succinyltransferase): Tint_1345.
* Glutaryl-CoA => Crotonoyl-CoA. Glutaryl-CoA + Electron-transferring flavoprotein <=> Crotonoyl-CoA + Reduced electron-transferring flavoprotein + CO2 (R02488, EC 1.3.8.6). Catalysed by glutaryl-CoA dehydrogenase: Tint_0248.
* Crotonoyl-CoA => (S)-3-Hydroxybutanoyl-CoA. (S)-3-Hydroxybutanoyl-CoA <=> Crotonoyl-CoA + H2O (R03026, EC 4.2.1.17). Catalysed by enoyl-CoA hydratase: Tint_0302.
* Acetoacetyl-CoA => Acetyl-CoA. 2 Acetyl-CoA <=> CoA + Acetoacetyl-CoA (R00238, EC 2.3.1.9). Catalysed by acetyl-CoA C-acetyltransferase: Tint_1316, Tint_2730.
* 5-Hydroxy-N-formylkynurenine => 5-Hydroxykynurenine. 5-Hydroxy-N-formylkynurenine + H2O <=> 5-Hydroxykynurenine + Formate (R04911, EC 3.5.1.9). Catalysed by arylformamidase: Tint_1001.
